Translation factors in Aquicella siphonis SGT-108

Genome GCF_902459485.1 (Gammaproteobacteria); 10 of 21 orthologous groups present.

- TufA, Translation elongation factor EF-Tu, a GTPase (COG0050): AQULUS_RS02165 (WP_148338180.1, 396 aa), AQULUS_RS02230 (WP_148338201.1, 396 aa)
- Pth, Peptidyl-tRNA hydrolase (COG0193; EC 3.1.1.29): AQULUS_RS09990 (WP_148340006.1, 195 aa)
- PrfA, Protein chain release factor RF1 (COG0216): AQULUS_RS09950 (WP_148340000.1, 360 aa)
- Efp, Translation elongation factor P (EF-P)/translation initiation factor 5A (eIF-5A) (COG0231): AQULUS_RS10645 (WP_148340123.1, 189 aa)
- Tsf, Translation elongation factor EF-Ts (COG0264): AQULUS_RS03050 (WP_148338512.1, 294 aa)
- InfC, Translation initiation factor IF-3 (COG0290): AQULUS_RS06760 (WP_197737335.1, 177 aa)
- InfA, Translation initiation factor IF-1 (COG0361): AQULUS_RS07170 (WP_148339394.1, 86 aa)
- FusA, Translation elongation factor EF-G, a GTPase (COG0480): AQULUS_RS02225 (WP_148338199.1, 700 aa)
- InfB, Translation initiation factor IF-2, a GTPase (COG0532): AQULUS_RS10220 (WP_232051875.1, 875 aa)
- PrfB, Protein chain release factor PrfB (COG1186): AQULUS_RS02850 (WP_148338421.1, 365 aa), AQULUS_RS08590 (WP_148339720.1, 135 aa)
Not found in this genome: SUI1 (COG0023), SUI2 (COG1093), GCD2 (COG1184), eRF1 (COG1503), GCD7 (COG1601), TIF6 (COG1976), EFB1 (COG2092), SelB (COG3276), PrfC (COG4108), TEF1 (COG5256), GCD11 (COG5257)
